Pyrroloquinoline quinone biosynthesis in Amycolatopsis dendrobii

Class: Cofactor biosynthesis. Proteins placed by automatic annotation (unreviewed entries).

Member: pyrroloquinoline-quinone synthase (EC 1.3.3.11). Genes: pqqC (H4281_00610, A0A7W3VR25), pqqC (H4281_44695, A0A7W3ZGQ1)
  6-(2-amino-2-carboxyethyl)-7,8-dioxo-1,2,3,4,7,8-hexahydroquinoline-2,4-dicarboxylate + 3 O2 = pyrroloquinoline quinone + 2 H2O2 + 2 H2O + H(+) [RHEA:10692]
Member: PqqA peptide cyclase (EC 1.21.98.4). Genes: pqqE (H4281_00600, A0A7W3VR87), pqqE (H4281_44705, A0A7W3W7I0)
  [PQQ precursor protein] + S-adenosyl-L-methionine = E-Y cross-linked-[PQQ precursor protein] + 5'-deoxyadenosine + L-methionine + H(+) [RHEA:56836]
Other members. Genes: pqqA (H4281_00615, A0A7W3VR88), pqqD (H4281_00605, A0A7W3VRZ8), pqqB (H4281_00595, A0A7W3Z7X9), pqqD (H4281_44700, A0A7W3ZG97), pqqB (H4281_44690, A0A7W3ZGL8)
